Integrin signaling - Epargyreus clarus
KEGG pathway eclr04518
Organism: Epargyreus clarus (Eukaryotes > Animals > Insects > Lepidoptera)
Genes are placed on KEGG's reference pathway by orthology. The organism may not use every step.
Only part of this genome's gene assignments is listed here.

Interactions and regulation (reference wiring, genes placed by orthology):
  Key: -> activation, -| inhibition, => induced expression, =| repressed expression, --- binding, -+- dissociation, ..> indirect effect, -/- lost interaction, ... state change.
  LanA group (LanA, LanB1, LanB2, 140747844 [LAMA1_2]) -> mys
  vkg group (vkg, Col4a1, 140757942 [COL2A], 140756723 [COL9A]) -> mys
  LanA group -> mys
  vkg group -> mys
  LanA group -> mys
  LanA group -> mys
  vkg group -> mys
  vkg group -> mys
  LanA group -> the complex of mys + mew
  Col4a1 group (vkg, Col4a1, LanA, LanB1, LanB2, 140757942 [COL2A], 140756723 [COL9A], 140747844 [LAMA1_2]) -> the complex of mys + mew/if/140753218 [ITGA2B]
  the complex of mys + mew/if/140753218 [ITGA2B] -> jbug; Vinc; Pax; Actn; the complex of parvin + stck + Ilk; Fak; Src64B
  Src64B -> Pi3K21B/Pi3K92E
  Pi3K21B/Pi3K92E -> Akt (indirect effect)
  Akt -> TOR1/mTor (phosphorylation)
  Fak -> Pi3K21B/Pi3K92E
  Ilk -| sgg (phosphorylation)
  Ilk -> Akt (phosphorylation)
  sgg -| arm (phosphorylation)
  arm -> cycD/CycD (indirect effect)
  140751923 [PDGFA] -> Egfr/Pvr

Genes:
  Pi3K92E (140753174): phosphatidylinositol-4,5-bisphosphate 3-kinase catalytic subunit alpha/beta/delta [K00922; EC 2.7.1.153]
  arm (140753577): catenin beta 1 [K02105]
  Pi3K21B (140749445): phosphoinositide-3-kinase regulatory subunit alpha/beta/delta [K02649]
  sgg (140744092): glycogen synthase kinase 3 beta [K03083; EC 2.7.11.26]
  140751923: platelet-derived growth factor subunit A [K04359]
  Egfr (140743417): epidermal growth factor receptor [K04361; EC 2.7.10.1]
  Mtl (140742292): Ras-related C3 botulinum toxin substrate 1 [K04392]
  140744210: Ras-related C3 botulinum toxin substrate 1 [K04392]
  RhoL (140747383): Ras-related C3 botulinum toxin substrate 1 [K04392]
  Cdc42 (140743628): cell division control protein 42 [K04393]
  jbug (140747407): filamin-A [K04437]
  Akt (140742319): RAC serine/threonine-protein kinase [K04456; EC 2.7.11.1]
  Pvr (140751990): FMS-like tyrosine kinase 1 [K05096; EC 2.7.10.1]
  LanB2 (140743456): laminin, gamma 1 [K05635]
  LanB1 (140751952): laminin, beta 1 [K05636]
  140747844: laminin, alpha 1/2 [K05637]
  Actn (140743700): actinin alpha 1/4 [K05699]
  Vinc (140754756): vinculin [K05700]
  Src64B (140756232): tyrosine-protein kinase Src [K05704; EC 2.7.10.2]
  mys (140753614): integrin beta 1 [K05719]
  Fak (140756771): focal adhesion kinase 1 [K05725; EC 2.7.10.2]
  Pax (140753418): paxillin [K05760]
  vkg (140747830): collagen type IV alpha [K06237]
  Col4a1 (140747832): collagen type IV alpha [K06237]
  LanA (140743455): laminin, alpha 3/5 [K06240]
  Ilk (140755995): integrin-linked kinase [K06272; EC 2.7.11.1]
  parvin (140743262): parvin [K06275]
  140753218: integrin alpha 2B [K06476]
  mew (140757467): integrin alpha 7 [K06583]
  if (140753516): integrin alpha 8 [K06584]
  TOR1 (140754134): serine/threonine-protein kinase mTOR [K07203; EC 2.7.11.1]
  mTor (140754161): serine/threonine-protein kinase mTOR [K07203; EC 2.7.11.1]
  140756723: collagen type IX alpha [K08131]
  cycD (140751711): G1/S-specific cyclin-D2 [K10151]
  CycD (140751488): G1/S-specific cyclin-D3 [K10152]
  140757942: collagen type II alpha [K19719]
  stck (140742261): LIM and senescent cell antigen-like-containing domain protein 1/2 [K23354]
